CTP biosynthesis via salvage pathway in Marmota monax

Class: Pyrimidine metabolism. Proteins placed by automatic annotation (unreviewed entries).

Sub-pathway: CTP from cytidine
Step 1 of 3: uridine/cytidine kinase (EC 2.7.1.48). Genes: MONAX_5E025198 (A0A5E4AH35), MONAX_5E018704 (A0A5E4CU42), MONAX_5E030561 (A0A5E4CYH5)
  uridine + ATP = UMP + ADP + H(+) [RHEA:16825]
  cytidine + ATP = CMP + ADP + H(+) [RHEA:24674]
Step 1 of 3: uridine/cytidine kinase (EC 2.7.1.48). Genes: MONAX_5E018704 (A0A5E4CU54), MONAX_5E025456 (A0A5E4CYI9)
  cytidine + ATP = CMP + ADP + H(+) [RHEA:24674]
  uridine + ATP = UMP + ADP + H(+) [RHEA:16825]

Not placed at a step:
Other members. Genes: MONAX_5E045702 (A0A5E4DC89)
